Organism: Mus musculus
Source: Rat Genome Database disease ontology annotations
Evidence codes: ISO sequence orthology

Genes annotated directly (4):
- Col1a2 (collagen, type I, alpha 2): ISO from ClinVar PMID:25741868
- Msto1 (misato 1, mitochondrial distribution and morphology regulator): ISO from ClinVar PMID:25741868
- Pik3ca (phosphatidylinositol-4,5-bisphosphate 3-kinase catalytic subunit alpha): ISO from ClinVar PMID:20569675
- Tph1 (tryptophan hydroxylase 1): ISO PMID:16495936

Disease: borderline personality disorder
A personality disorder that involves a prolonged disturbance of personality function characterized by depth and variability of moods.
Identifier: DOID:10930
Synonyms: Borderline Personality Disorders
Parent terms: is a personality disorder
